MapMan bin: Cellular respiration > oxidative phosphorylation > NADH dehydrogenase complex > module P (proton translocation) > component ND4L/NQO11
Species: Brachypodium distachyon
Database: MapMan bin assignment (PLAZA 5.0)
Identifier: 2.4.1.3.5
Parent bin: Cellular respiration > oxidative phosphorylation > NADH dehydrogenase complex > module P (proton translocation)

Genes assigned to this bin (1):
- Bradi1g47512
